RNA biosynthesis > RNA polymerase II-dependent transcription > transcription initiation > TFIIa basal transcription factor heterodimer > small subunit
Gossypium hirsutum, MapMan bin assignment (PLAZA 5.0)

Identifier: 15.3.3.1.2
Parent bin: RNA biosynthesis > RNA polymerase II-dependent transcription > transcription initiation > TFIIa basal transcription factor heterodimer

Genes assigned to this bin (4):
- Gohir.A05G216500
- Gohir.A05G264200
- Gohir.D05G220900
- Gohir.D05G266700
